One subsystem of EMBL GEMs Aquimarina macrocephali JAMB N27, a genome-scale metabolic model of Aquimarina macrocephali JAMB N27: 28 reactions and 12 genes.
The model file names no subsystems; reactions are grouped by the subsystem or pathway that their identifiers have in BiGG, VMH, KEGG or MetaCyc, so a group may be only a fragment of its pathway.

1. Calcium / sodium antiporter (1:1)
   Calcium [cytosol] + Sodium [periplasm] <-> Sodium [cytosol] + Calcium [periplasm]
   Genes: WP_024770811.1

2. Chloride transport out via proton antiport (2:1) (periplasm)
   H+ [cytosol] + 2 Chloride [periplasm] -> 2 Chloride [cytosol] + H+ [periplasm]
   Genes: WP_024772196.1

3. Cobalt (Co+2) transport out via proton antiport (periplasm)
   Co2+ [cytosol] + H+ [periplasm] -> H+ [cytosol] + Co2+ [periplasm]
   Genes: WP_024768489.1

4. Coprogen(Fe(III)) reductase
   2 Coprogen + Reduced riboflavin -> 2 Coprogen unloaded (no Fe(III)) + 2 Fe2+ + 2 H+ + Riboflavin  (cytosol)

5. Coprogen unloaded secretion
   Coprogen unloaded (no Fe(III)) [cytosol] + H+ [periplasm] -> H+ [cytosol] + Coprogen unloaded (no Fe(III)) [periplasm]

6. Coprogen unloaded secretion (extracellular)
   Coprogen unloaded (no Fe(III)) [periplasm] + H+ [periplasm] -> H+ [cytosol] + Coprogen unloaded (no Fe(III)) [extracellular space]

7. Copper transport in via permease (no H+)
   Cu2+ [periplasm] -> Cu2+ [cytosol]

8. Iron (II) transport via ABC system (periplasm)
   ATP [cytosol] + H2O [cytosol] + Fe2+ [periplasm] -> ADP [cytosol] + Fe2+ [cytosol] + H+ [cytosol] + Phosphate [cytosol]
   Genes: WP_024772084.1 or WP_024772730.1

9. Fe-enterobactin transport via ABC system (periplasm), EC 3.6.3.34
   ATP [cytosol] + H2O [cytosol] + Fe-enterobactin [periplasm] -> ADP [cytosol] + Fe-enterobactin [cytosol] + H+ [cytosol] + Phosphate [cytosol]

10. Fe-enterobactin reduction (Fe(III)-unloading)
   2 Fe-enterobactin + Reduced riboflavin -> 2 Enterochelin + 2 Fe2+ + 2 H+ + Riboflavin  (cytosol)

11. Enterochelin transport (secretion periplasm)
   Enterochelin [periplasm] + H+ [periplasm] -> H+ [cytosol] + Enterochelin [extracellular space]
   Genes: WP_024771386.1

12. Manganese (Mn+2) transport out via proton antiport (periplasm)
   Mn2+ [cytosol] + H+ [periplasm] -> H+ [cytosol] + Mn2+ [periplasm]
   Genes: WP_024768489.1

13. Sodium proton antiporter (H:NA is 1.5) (periplasm)
   2 Sodium [cytosol] + 3 H+ [periplasm] -> 3 H+ [cytosol] + 2 Sodium [periplasm]
   Genes: WP_024772016.1

14. Sodium transport out via proton antiport (cytoplasm to periplasm)
   Sodium [cytosol] + H+ [periplasm] -> H+ [cytosol] + Sodium [periplasm]
   Genes: WP_024768588.1 or WP_024770217.1 or WP_035092826.1

15. Ammonia reversible transport (periplasm)
   Ammonium [periplasm] <-> Ammonium [cytosol]
   Genes: none (spontaneous)

16. Nickle (Ni+2) transport out via proton antiport (periplasm)
   Nickel [cytosol] + H+ [periplasm] -> H+ [cytosol] + Nickel [periplasm]
   Genes: WP_024768489.1

17. NO transport (diffusion)
   Nitric oxide [periplasm] <-> Nitric oxide [cytosol]
   Genes: none (spontaneous)

18. O2 transport via diffusion (periplasm)
   O2 [periplasm] <-> O2 [cytosol]
   Genes: none (spontaneous)

19. Salmochelin S4 Fe III transport via ABC system periplasm
   ATP [cytosol] + H2O [cytosol] + Salmochelin-S4-Fe-III [periplasm] -> ADP [cytosol] + H+ [cytosol] + Phosphate [cytosol] + Salmochelin-S4-Fe-III [cytosol]

20. Salmochelin S4 Fe III reduction Fe III unloading
   Reduced riboflavin + 2 Salmochelin-S4-Fe-III -> 2 Fe2+ + 2 H+ + Riboflavin + 2 Salmochelin-S4  (cytosol)

21. Salmochelin S4 transport secretion periplasm
   H+ [periplasm] + Salmochelin-S4 [periplasm] -> H+ [cytosol] + Salmochelin-S4 [extracellular space]

22. Sulfate transport in via proton symport (periplasm to cytoplasm)
   H+ [periplasm] + Sulfate [periplasm] -> H+ [cytosol] + Sulfate [cytosol]

23. Cadmium (Cd+2) transport out via proton antiport (periplasm)
   Cadmium [cytosol] + H+ [periplasm] -> H+ [cytosol] + Cadmium [periplasm]
   Genes: WP_024768489.1

24. Cadmium (+2) transport in via permease (no H+)
   Cadmium [periplasm] -> Cadmium [cytosol]

25. Potassium transport in via proton symport (periplasm)
   H+ [periplasm] + Potassium [periplasm] -> H+ [cytosol] + Potassium [cytosol]
   Genes: WP_024768897.1 or WP_024772567.1

26. Potassium transport out via proton antiport (periplasm)
   Potassium [cytosol] + H+ [periplasm] -> H+ [cytosol] + Potassium [periplasm]
   Genes: WP_024770217.1

27. Zinc (Zn+2) transport out via proton antiport (periplasm)
   Zinc [cytosol] + H+ [periplasm] -> H+ [cytosol] + Zinc [periplasm]
   Genes: WP_024768489.1

28. Zinc transport in via permease (no H+)
   Zinc [periplasm] -> Zinc [cytosol]

Subsystem: Inorganic Ion Transport and Metabolism